A KEGG organism pathway
Organism: Aquincola tertiaricarbonis (Prokaryotes > Bacteria > Betaproteobacteria > Aquincola)
Projected from a reference pathway through KEGG orthologs, so not all of it need apply to this organism.

## Reactions
  Anthranilate => Catechol. Anthranilate + Oxygen + NADH + H+ <=> Catechol + Ammonia + CO2 + NAD+ (R00823, EC 1.14.12.1). Catalysed by anthranilate 1,2-dioxygenase large subunit: MW290_07460; anthranilate 1,2-dioxygenase small subunit: MW290_07465; anthranilate 1,2-dioxygenase ferredoxin component: MW290_07470.
  Anthranilate => Catechol. Anthranilate + Oxygen + NADPH + H+ <=> Catechol + Ammonia + CO2 + NADP+ (R00825, EC 1.14.12.1). Catalysed by anthranilate 1,2-dioxygenase large subunit: MW290_07460; anthranilate 1,2-dioxygenase small subunit: MW290_07465; anthranilate 1,2-dioxygenase ferredoxin component: MW290_07470.
  Anthraniloyl-CoA => 2-Amino-5-oxocyclohex-1-enecarbonyl-CoA. Anthraniloyl-CoA + Oxygen + 2 NADH + 2 H+ <=> 2-Amino-5-oxocyclohex-1-enecarbonyl-CoA + H2O + 2 NAD+ (R03998, EC 1.14.13.40). Catalysed by anthraniloyl-CoA monooxygenase: MW290_07545.
  Anthraniloyl-CoA => 2-Amino-5-oxocyclohex-1-enecarbonyl-CoA. Anthraniloyl-CoA + Oxygen + 2 NADPH + 2 H+ <=> 2-Amino-5-oxocyclohex-1-enecarbonyl-CoA + H2O + 2 NADP+ (R03999, EC 1.14.13.40). Catalysed by anthraniloyl-CoA monooxygenase: MW290_07545.
  Benzoate => Benzoyl-CoA. ATP + Benzoate + CoA <=> AMP + Diphosphate + Benzoyl-CoA (R01422, EC 6.2.1.25). Catalysed by benzoate-CoA ligase: MW290_08080.
  Vanillate => 3,4-Dihydroxybenzoate. Vanillate + Oxygen + NADH + H+ <=> 3,4-Dihydroxybenzoate + NAD+ + H2O + Formaldehyde (R05274, EC 1.14.13.82). Catalysed by vanillate monooxygenase: MW290_13485; vanillate monooxygenase ferredoxin subunit: MW290_13480.
  4-Hydroxybenzaldehyde => 4-Hydroxybenzoate. 4-Hydroxybenzaldehyde + NAD+ + H2O <=> 4-Hydroxybenzoate + NADH + H+ (R01293, EC 1.2.1.28). Catalysed by benzaldehyde dehydrogenase (NAD): MW290_24820.
  Links Ferulate and Feruloyl-CoA. Ferulate + CoA + ATP <=> Feruloyl-CoA + Products of ATP breakdown (R05744, EC 6.2.1.34). Catalysed by trans-feruloyl-CoA synthase: MW290_20375, MW290_24495.
  Benzaldehyde => Benzoate. Benzaldehyde + NAD+ + H2O <=> Benzoate + NADH + H+ (R01419, EC 1.2.1.28). Catalysed by benzaldehyde dehydrogenase (NAD): MW290_24820.
  Phenol => 4-Hydroxybenzoate. 4-Hydroxybenzoate <=> Phenol + CO2 (R01238, EC 4.1.1.61). Catalysed by flavin prenyltransferase: MW290_03365, MW290_28220.
  Nitrobenzene => Catechol. Nitrobenzene + Oxygen + NADH + H+ <=> Catechol + Nitrite + NAD+ (R07706, EC 1.14.12.23). Catalysed by naphthalene 1,2-dioxygenase ferredoxin component: MW290_00165.
  Crotonoyl-CoA => (S)-3-Hydroxybutanoyl-CoA. (S)-3-Hydroxybutanoyl-CoA <=> Crotonoyl-CoA + H2O (R03026, EC 4.2.1.17). Catalysed by enoyl-CoA hydratase: MW290_27470.
  Benzonitrile => Benzoate. Benzonitrile + 2 H2O <=> Benzoate + Ammonia (R05591, EC 3.5.5.1). Catalysed by nitrilase: MW290_07530, MW290_12770.
  Benzamide => Benzoate. Benzamide + H2O <=> Benzoate + Ammonia (R05590, EC 3.5.1.4). Catalysed by amidase: MW290_00585, MW290_06690, MW290_12575, MW290_17660, MW290_26155.
  2-Pyrone-4,6-dicarboxylate => (1E)-4-Oxobut-1-ene-1,2,4-tricarboxylate. 2-Pyrone-4,6-dicarboxylate + H2O <=> (1E)-4-Oxobut-1-ene-1,2,4-tricarboxylate (R04277, EC 3.1.1.57). Catalysed by 2-pyrone-4,6-dicarboxylate lactonase: MW290_00320, MW290_13880.
  Gallate => (1E)-4-Oxobut-1-ene-1,2,4-tricarboxylate. Gallate + Oxygen <=> (1E)-4-Oxobut-1-ene-1,2,4-tricarboxylate (R09565, EC 1.13.11.57). Catalysed by gallate dioxygenase: MW290_13930.
  3-Hydroxyaminophenol <=> Aminohydroquinone (R06988, EC 5.4.4.3). Catalysed by 3-(hydroxyamino)phenol mutase: glnA (MW290_21155).
  3-Hydroxyaminophenol <=> 4-Aminocatechol (R09284, EC 5.4.4.3). Catalysed by 3-(hydroxyamino)phenol mutase: glnA.
  Links 4-Nitrobenzoate and 4-Hydroxylaminobenzoate. 4-Nitrobenzoate + 2 NADPH + 2 H+ <=> 4-Hydroxylaminobenzoate + 2 NADP+ + H2O (R13557, EC 1.7.1.-). Catalysed by 4-nitrobenzoate reductase: MW290_19435.

This pathway is Aminobenzoate degradation - Aquincola tertiaricarbonis.
KEGG pathway ater00627
Class: Metabolism > Xenobiotics biodegradation and metabolism
